A KEGG organism pathway
Organism: Klebsiella terrigena (Prokaryotes > Bacteria > Enterobacteria > Klebsiella)
Genes are placed on KEGG's reference pathway by orthology. The organism may not use every step.

## Reactions
sn-Glycerol 3-phosphate <=> Glycerone phosphate. sn-Glycerol 3-phosphate + NAD+ <=> Glycerone phosphate + NADH + H+ (R00842, EC 1.1.1.94). Catalysed by glycerol-3-phosphate dehydrogenase (NAD(P)+): gpsA_2 (NCTC13098_00159).
sn-Glycerol 3-phosphate <=> Glycerone phosphate. sn-Glycerol 3-phosphate + NADP+ <=> Glycerone phosphate + NADPH + H+ (R00844, EC 1.1.1.94). Catalysed by glycerol-3-phosphate dehydrogenase (NAD(P)+): gpsA_2.
sn-Glycerol 3-phosphate <=> Glycerone phosphate. sn-Glycerol 3-phosphate + FAD <=> Glycerone phosphate + FADH2 (R00848, EC 1.1.5.3). Catalysed by glycerol-3-phosphate dehydrogenase: glpA (NCTC13098_02028); glycerol-3-phosphate dehydrogenase subunit B: glpB (NCTC13098_02027); glycerol-3-phosphate dehydrogenase subunit C: glpC (NCTC13098_02026).

Name of this pathway: Glycerophospholipid metabolism - Klebsiella terrigena
KEGG pathway rtg00564
Class: Metabolism > Lipid metabolism

## Modules complete in this genome
Phosphatidylethanolamine (PE) biosynthesis, PA => PS => PE (M00093)
